Sulfur metabolism in Rheinheimera perlucida DSM 18276
Subsystem of EMBL GEMs Rheinheimera perlucida DSM 18276, a genome-scale metabolic model of Rheinheimera perlucida DSM 18276. It holds 4 reactions and 3 genes.
The model file names no subsystems; reactions are grouped by the subsystem or pathway that their identifiers have in BiGG, VMH, KEGG or MetaCyc, so a group may be only a fragment of its pathway.

1. FMNH2 dependent monooxygenase (FDMOtau)
   Reduced FMN + O2 + Taurine => Aminoacetaldehyde + FMN + H+ + H2O + Sulfite  (cytosol)

2. Aminoacetaldehyde oxidation (ALDD31)
   Aminoacetaldehyde + H2O + NAD+ => Glycine + 2 H+ + NADH  (cytosol)
   Genes: WP_019676651.1

3. Sulfite reductase (NADPH2) (SULRi), EC 1.8.1.2
   5 H+ + 3 NADPH + Sulfite => 3 H2O + Hydrogen sulfide + 3 NADP+  (cytosol)
   Genes: WP_019677240.1 and WP_019677241.1

4. Metanesulfonate reductase  NADPH2 (MSULR), EC 1.8.2.2
   3 H2O + 3 NADP+ + Methanethiol <=> 4 H+ + Methanesulfonate + 3 NADPH  (cytosol)